# O-Antigen nucleotide sugar biosynthesis - Alloalcanivorax dieselolei
KEGG pathway adi00541
Organism: Alloalcanivorax dieselolei (Prokaryotes > Bacteria > other Gammaproteobacteria > Alloalcanivorax)
Derived from the reference map by orthology, which does not show that the pathway is active here.
Class: Metabolism > Glycan biosynthesis and metabolism

## CMP-KDO biosynthesis, ribulose-5P => CMP-KDO (module M00063, complete in this genome)
(1) D-Ribulose 5-phosphate <=> D-Arabinose 5-phosphate. D-Arabinose 5-phosphate <=> D-Ribulose 5-phosphate (R01530, EC 5.3.1.13). Catalysed by arabinose-5-phosphate isomerase: kpsF (B5T_03572).
(2) D-Arabinose 5-phosphate => 3-Deoxy-D-manno-octulosonate 8-phosphate. 3-Deoxy-D-manno-octulosonate 8-phosphate + Orthophosphate <=> Phosphoenolpyruvate + D-Arabinose 5-phosphate + H2O (R03254, EC 2.5.1.55). Catalysed by 2-dehydro-3-deoxyphosphooctonate aldolase (KDO 8-P synthase): kdsA-1 (B5T_01942).
(3) 3-Deoxy-D-manno-octulosonate 8-phosphate => 3-Deoxy-D-manno-octulosonate. 3-Deoxy-D-manno-octulosonate 8-phosphate + H2O <=> 3-Deoxy-D-manno-octulosonate + Orthophosphate (R03350, EC 3.1.3.45). Catalysed by 3-deoxy-D-manno-octulosonate 8-phosphate phosphatase (KDO 8-P phosphatase): B5T_03573.
(4) 3-Deoxy-D-manno-octulosonate => CMP-3-deoxy-D-manno-octulosonate. CTP + 3-Deoxy-D-manno-octulosonate <=> Diphosphate + CMP-3-deoxy-D-manno-octulosonate (R03351, EC 2.7.7.38). Catalysed by 3-deoxy-manno-octulosonate cytidylyltransferase (CMP-KDO synthetase): kdsB (B5T_02810).

## ADP-LDmanHep biosynthesis, sedoheptulose-7P => ADP-LDmanHep (module M00064, partly present)
(1) Sedoheptulose 7-phosphate <=> D-glycero-beta-D-manno-Heptose 7-phosphate (R05645, EC 5.3.1.28). Catalysed by D-sedoheptulose 7-phosphate isomerase: gmhA (B5T_03502).
(2) D-glycero-beta-D-manno-Heptose 7-phosphate => D-glycero-beta-D-manno-Heptose 1,7-bisphosphate. ATP + D-glycero-beta-D-manno-Heptose 7-phosphate <=> ADP + D-glycero-beta-D-manno-Heptose 1,7-bisphosphate (R05646, EC 2.7.1.167). Catalysed by D-beta-D-heptose 7-phosphate kinase / D-beta-D-heptose 1-phosphate adenosyltransferase: rfaE (B5T_00655).
(3) D-glycero-beta-D-manno-Heptose 1,7-bisphosphate => D-glycero-beta-D-manno-Heptose 1-phosphate. D-glycero-beta-D-manno-Heptose 1,7-bisphosphate + H2O <=> D-glycero-beta-D-manno-Heptose 1-phosphate + Orthophosphate (R05647, EC 3.1.3.82). Catalysed by D-glycero-D-manno-heptose 1,7-bisphosphate phosphatase: B5T_00007.
(4) D-glycero-beta-D-manno-Heptose 1-phosphate => ADP-D-glycero-beta-D-manno-heptose. ATP + D-glycero-beta-D-manno-Heptose 1-phosphate <=> Diphosphate + ADP-D-glycero-beta-D-manno-heptose (R05644, EC 2.7.7.70). Catalysed by D-beta-D-heptose 7-phosphate kinase / D-beta-D-heptose 1-phosphate adenosyltransferase: rfaE.
(5) ADP-D-glycero-beta-D-manno-heptose => ADP-L-glycero-beta-D-manno-heptose. Reaction R05176. No gene is listed for this step.

## UDP-ManNAc3NAcA biosynthesis, UDP-GlcNAc => UDP-ManNAc3NAcA (module M01035, partly present)
(1) UDP-N-acetyl-alpha-D-glucosamine => UDP-N-acetyl-2-amino-2-deoxy-D-glucuronate. UDP-N-acetyl-alpha-D-glucosamine + 2 NAD+ + H2O <=> UDP-N-acetyl-2-amino-2-deoxy-D-glucuronate + 2 NADH + 2 H+ (R00421, EC 1.1.1.136). Catalysed by UDP-N-acetyl-D-glucosamine dehydrogenase: wbpA (B5T_01707).
(2) UDP-N-acetyl-2-amino-2-deoxy-D-glucuronate => UDP-2-acetamido-2-deoxy-alpha-D-ribo-hex-3-uluronate. UDP-N-acetyl-2-amino-2-deoxy-D-glucuronate + NAD+ <=> UDP-2-acetamido-2-deoxy-alpha-D-ribo-hex-3-uluronate + NADH + H+ (R10140, EC 1.1.1.335). Catalysed by UDP-N-acetyl-2-amino-2-deoxyglucuronate dehydrogenase: wbpB (B5T_01708).
(3) UDP-2-acetamido-2-deoxy-alpha-D-ribo-hex-3-uluronate => UDP-2-acetamido-3-amino-2,3-dideoxy-alpha-D-glucuronate. UDP-2-acetamido-2-deoxy-alpha-D-ribo-hex-3-uluronate + L-Glutamate <=> UDP-2-acetamido-3-amino-2,3-dideoxy-alpha-D-glucuronate + 2-Oxoglutarate (R10141, EC 2.6.1.98). Catalysed by UDP-2-acetamido-2-deoxy-ribo-hexuluronate aminotransferase: B5T_01710.
(4) UDP-2-acetamido-3-amino-2,3-dideoxy-alpha-D-glucuronate => UDP-2,3-diacetamido-2,3-dideoxy-alpha-D-glucuronate. Acetyl-CoA + UDP-2-acetamido-3-amino-2,3-dideoxy-alpha-D-glucuronate <=> CoA + UDP-2,3-diacetamido-2,3-dideoxy-alpha-D-glucuronate (R10100, EC 2.3.1.201). Catalysed by UDP-2-acetamido-3-amino-2,3-dideoxy-glucuronate N-acetyltransferase: wbbJ (B5T_01709).
(5) UDP-2,3-diacetamido-2,3-dideoxy-alpha-D-glucuronate => UDP-2,3-diacetamido-2,3-dideoxy-alpha-D-mannuronate. Reaction R09600. No gene is listed for this step.

## GDP-DDmanHep biosynthesis, sedoheptulose-7P => GDP-DDmanHep (module M01028, partly present)
(1) Sedoheptulose 7-phosphate <=> D-glycero-alpha-D-manno-Heptose 7-phosphate (R09769, EC 5.3.1.28). Catalysed by D-sedoheptulose 7-phosphate isomerase: gmhA.
(2) D-glycero-alpha-D-manno-Heptose 7-phosphate => D-glycero-alpha-D-manno-Heptose 1,7-bisphosphate. Reaction R09770. No gene is listed for this step.
(3) D-glycero-alpha-D-manno-Heptose 1,7-bisphosphate => D-glycero-alpha-D-manno-Heptose 1-phosphate. D-glycero-alpha-D-manno-Heptose 1,7-bisphosphate + H2O <=> D-glycero-alpha-D-manno-Heptose 1-phosphate + Orthophosphate (R09771, EC 3.1.3.83). Catalysed by D-glycero-D-manno-heptose 1,7-bisphosphate phosphatase: B5T_00007.
(4) D-glycero-alpha-D-manno-Heptose 1-phosphate => GDP-D-glycero-alpha-D-manno-heptose. Reaction R09772. No gene is listed for this step.

## Further reactions
  UDP-N-acetyl-alpha-D-glucosamine => UDP-2-acetamido-4-dehydro-2,6-dideoxyglucose. UDP-N-acetyl-alpha-D-glucosamine <=> UDP-2-acetamido-4-dehydro-2,6-dideoxyglucose + H2O (R10266, EC 4.2.1.135). Catalysed by UDP-N-acetylglucosamine 4,6-dehydratase: wbpM (B5T_01743).
  UDP-glucose => UDP-glucuronate. UDP-glucose + H2O + 2 NAD+ <=> UDP-glucuronate + 2 NADH + 2 H+ (R00286, EC 1.1.1.22). Catalysed by UDPglucose 6-dehydrogenase: ugd2 (B5T_01747), B5T_01750.
  CDP-4-dehydro-6-deoxy-D-glucose => CDP-4-dehydro-3,6-dideoxy-D-glucose. CDP-4-dehydro-3,6-dideoxy-D-glucose + NAD+ + H2O <=> CDP-4-dehydro-6-deoxy-D-glucose + NADH + H+ (R03391, EC 1.17.1.1). Catalysed by CDP-4-dehydro-6-deoxyglucose reductase, E3: B5T_04001.
  CDP-4-dehydro-6-deoxy-D-glucose => CDP-4-dehydro-3,6-dideoxy-D-glucose. CDP-4-dehydro-3,6-dideoxy-D-glucose + NADP+ + H2O <=> CDP-4-dehydro-6-deoxy-D-glucose + NADPH + H+ (R03392, EC 1.17.1.1). Catalysed by CDP-4-dehydro-6-deoxyglucose reductase, E3: B5T_04001.
  D-Glucose 1-phosphate <=> UDP-glucose. UTP + D-Glucose 1-phosphate <=> Diphosphate + UDP-glucose (R00289, EC 2.7.7.9). Catalysed by UTP--glucose-1-phosphate uridylyltransferase: galU (B5T_01746).

## Modules complete in this genome
  CMP-KDO biosynthesis, ribulose-5P => CMP-KDO (M00063)
